Phytohormone action > abscisic acid > transport
Digitaria exilis, MapMan bin assignment (PLAZA 5.0)

Identifier: 11.1.4
Parent bin: Phytohormone action > abscisic acid
Child terms with annotated genes: Phytohormone action > abscisic acid > transport > abscisic acid transporter (AIT) (2)

Phytohormone action > abscisic acid > transport > abscisic acid transporter (AIT) (2):
Dexi4B01G0015860, Dexi4A01G0016050
